A KEGG organism pathway
Organism: Serpula lacrymans (Eukaryotes > Fungi > Basidiomycetes > Agaricomycetes)
Derived from the reference map by orthology, which does not show that the pathway is active here.
Only part of this genome's gene assignments is listed here.

## Interactions and regulation (reference wiring, genes placed by orthology)
Key: -> activation, -| inhibition, => induced expression, =| repressed expression, --- binding, -+- dissociation, ..> indirect effect, -/- lost interaction, ... state change.
3',5'-Cyclic AMP -> SERLADRAFT_463302 [PKA]

## Genes
SERLADRAFT_463302: hypothetical protein [K04345; EC 2.7.11.11]
SERLADRAFT_469194: hypothetical protein [K04513]
SERLADRAFT_347879: hypothetical protein [K04630]
SERLADRAFT_361331: hypothetical protein [K04630]
SERLADRAFT_466958: hypothetical protein [K04630]
SERLADRAFT_477167: hypothetical protein [K04630]
SERLADRAFT_468873: hypothetical protein [K14685]

Name of this pathway: Hormone signaling - Serpula lacrymans
KEGG pathway sla04081
Class: Environmental Information Processing > Signaling molecules and interaction
